Hexose metabolism in Oncorhynchus tshawytscha

Class: Carbohydrate metabolism. Proteins placed by automatic annotation (unreviewed entries).

Member: aldose 1-epimerase (EC 5.1.3.3). Genes: GALM (A0A8C8M0W3)
  alpha-D-glucose = beta-D-glucose [RHEA:10264]
  alpha-D-galactose = beta-D-galactose [RHEA:28675]
Member: hexokinase (EC 2.7.1.1); glucokinase (EC 2.7.1.2). Genes: HKDC1 (A0A8C8HMR4), HK1 (A0A8C8HMS3), LOC112257904 (A0A8C8JI53)
  D-glucose + ATP = D-glucose 6-phosphate + ADP + H(+) [RHEA:17825]
  a D-hexose + ATP = a D-hexose 6-phosphate + ADP + H(+) [RHEA:22740]
Member: hexokinase (EC 2.7.1.1); glucokinase (EC 2.7.1.2). Genes: HK2 (A0A8C8ESU7), GCK (A0A8C8H744), HKDC1 (A0A8C8HL56), HK1 (A0A8C8IB77)
  D-glucose + ATP = D-glucose 6-phosphate + ADP + H(+) [RHEA:17825]
  a D-hexose + ATP = a D-hexose 6-phosphate + ADP + H(+) [RHEA:22740]
  D-fructose + ATP = D-fructose 6-phosphate + ADP + H(+) [RHEA:16125]
Member: hexokinase (EC 2.7.1.1); glucokinase (EC 2.7.1.2). Genes: GCK (A0A8C8H4H2)
  D-glucose + ATP = D-glucose 6-phosphate + ADP + H(+) [RHEA:17825]
  a D-hexose + ATP = a D-hexose 6-phosphate + ADP + H(+) [RHEA:22740]
  D-fructose + ATP = D-fructose 6-phosphate + ADP + H(+) [RHEA:16125]
  D-mannose + ATP = D-mannose 6-phosphate + ADP + H(+) [RHEA:11028]
